Purine nucleoside salvage in Leptospira idonii

Class: Purine metabolism. Proteins placed by automatic annotation (unreviewed entries).

Member: purine-nucleoside phosphorylase (EC 2.4.2.1). Genes: mtnP (EHS15_03995, A0A4R9M314)
  a purine D-ribonucleoside + phosphate = a purine nucleobase + alpha-D-ribose 1-phosphate [RHEA:19805]
